Organism: Corymbia citriodora

Inferred computationally, by protein orthology, from the curated rice pathway; names of forms and residue numbers follow that pathway's proteins.

Steps, following the curated links (steps without a link are placed after those that make their inputs):

Reaction 1: phosphomethylpyrimidine kinase
Equation: hydroxymethylpyrimidine phosphate + ATP => 4-amino-5-hydroxymethyl-2-methylpyrimidine-pyrophosphate + ADP
Compartment: cytosol
Enzyme or catalyst: gene-BT93_G0245, phosphomethylpyrimidine kinase activity (EC 2.7.4.7)
Where:
  hydroxymethylpyrimidine phosphate = 4-amino-2-methyl-5-phosphooxymethylpyrimidine
  4-amino-5-hydroxymethyl-2-methylpyrimidine-pyrophosphate = 4-amino-2-methyl-5-diphosphooxymethylpyrimidine
Followed by: step 2

Reaction 2: thiamine-phosphate diphosphorylase
Equation: 4-methyl-5-(beta-hydroxyethyl)thiazole phosphate + 4-amino-5-hydroxymethyl-2-methylpyrimidine-pyrophosphate => TMP + PPi
Compartment: cytosol
Enzyme or catalyst: gene-BT93_G0245, thiamine-phosphate diphosphorylase activity (EC 2.5.1.3)
Where:
  4-methyl-5-(beta-hydroxyethyl)thiazole phosphate = 4-methyl-5-(2-phosphonooxyethyl)thiazole
  TMP = thiamine(1+) monophosphate

Reaction 3: 1-deoxy-D-xylulose-5-phosphate synthase
Equation: D-glyceraldehyde-3-phosphate + PYR => 1-deoxy-D-xylulose 5-phosphate + CO2
Compartment: cytosol
Enzyme or catalyst: 1-deoxy-D-xylulose-5-phosphate synthase, 1-deoxy-D-xylulose-5-phosphate synthase activity (EC 2.2.1.7)
Where:
  D-glyceraldehyde-3-phosphate = glyceraldehyde 3-phosphate
  PYR = pyruvate
  1-deoxy-D-xylulose-5-phosphate synthase = any of gene-BT93_H1525, Homologues of transketolase (LOC_OS06G05100.1)
  Homologues of transketolase (LOC_OS06G05100.1) = any of gene-BT93_L2334, gene-BT93_J0348
Leads on, in another pathway, to: 2-C-methyl-D-erythritol-4-phosphate+NADP+->1-deoxy-D-xylulose 5-phosphate+NADPH

Genes (4): gene-BT93_G0245, gene-BT93_H1525, gene-BT93_J0348, gene-BT93_L2334

Name of the pathway: Thiamine biosynthesis
Plant Reactome R-CCI-1119629; GO: thiamine biosynthetic process (GO:0009228)

Part of: Cofactor biosyntheses